Fatty acid biosynthesis in Pantoea conspicua
Subsystem of 472705.4 (emmamglass/ProbioticsAndWomensHealth), a genome-scale metabolic model of Pantoea conspicua. It holds 40 reactions and 28 genes.
The model file names no subsystems; reactions are grouped by the subsystem or pathway that their identifiers have in BiGG, VMH, KEGG or MetaCyc, so a group may be only a fragment of its pathway.
The model names genes by KEGG entries, such as sgn:SGRA_2894. These are probably homologs, not this organism's own genes.

1. (3R)-3-Hydroxypalmitoyl-[acyl-carrier-protein]:NADP+ oxidoreductase (rxn31257_c), EC 1.1.1.100, 2.3.1.85, 2.3.1.86
   NADP + R-3-hydroxypalmitoyl-acyl-carrierprotein- + 2 H+ <=> NADPH + 3-oxohexadecanoyl-acp  (cytosol)
   Genes: sgn:SGRA_2894 or plw:D5F53_31075 or pagc:BEE12_09340 or splu:LK06_012790 or syj:D082_03010 or pchi:PC41400_21895 or erf:FIU90_09085 or pbv:AR543_00465 or pagc:BEE12_14225

2. 3-oxoacyl-[acyl-carrier-protein] synthase (rxn31276_c), EC 2.3.1.179, 2.3.1.180, 2.3.1.41
   Myristoyl-ACP + Malonyl-acyl-carrierprotein- <=> CO2 + 3-oxohexadecanoyl-acp + ACP  (cytosol)
   Genes: pva:Pvag_pPag10107 or pam:PANA_2682 or pam:PANA_1485 or pagc:BEE12_23465 or fjo:Fjoh_4313

3. 3-oxo-hexanoyl-[acyl-carrier protein] synthase (rxn38482_c), EC 2.3.1.179, 2.3.1.180, 2.3.1.41
   Malonyl-acyl-carrierprotein- + Butyryl-ACP <=> CO2 + 3-Oxohexanoyl-[acp] + ACP  (cytosol)
   Genes: pva:Pvag_pPag10107 or pam:PANA_2682 or pam:PANA_1485 or pagc:BEE12_23465 or fjo:Fjoh_4313

4. 3-Hydroxyhexanoyl-[Acyl-Carrier Protein] Reductase (rxn38484_c), EC 1.1.1.100, 2.3.1.85, 2.3.1.86
   D-3-Hydroxyhexanoyl-[acp] + NADP <=> 3-Oxohexanoyl-[acp] + NADPH  (cytosol)
   Genes: sgn:SGRA_2894 or plw:D5F53_31075 or pagc:BEE12_09340 or splu:LK06_012790 or syj:D082_03010 or pchi:PC41400_21895 or erf:FIU90_09085 or pbv:AR543_00465 or pagc:BEE12_14225

5. 3-oxo-decanoyl-[acyl-carrier protein] synthase (rxn38486_c), EC 2.3.1.179, 2.3.1.180, 2.3.1.41
   Octanoyl-ACP + Malonyl-acyl-carrierprotein- <=> CO2 + 3-oxodecanoyl-acp + ACP  (cytosol)
   Genes: pva:Pvag_pPag10107 or pam:PANA_2682 or pam:PANA_1485 or pagc:BEE12_23465 or fjo:Fjoh_4313

6. (3R)-3-Hydroxydecanoyl-[acyl-carrier-protein]:NADP+ oxidoreductase (rxn31255_c), EC 1.1.1.100, 2.3.1.85, 2.3.1.86
   (R)-3-Hydroxydecanoyl-[acyl-carrier protein] + NADP <=> 3-oxodecanoyl-acp + NADPH + H+  (cytosol)
   Genes: sgn:SGRA_2894 or plw:D5F53_31075 or pagc:BEE12_09340 or splu:LK06_012790 or syj:D082_03010 or pchi:PC41400_21895 or erf:FIU90_09085 or pbv:AR543_00465 or pagc:BEE12_14225

7. Beta-Ketoacyl-Acp Synthetase (rxn38490_c), EC 2.3.1.179, 2.3.1.180, 2.3.1.41
   Dodecanoyl-ACP + Malonyl-acyl-carrierprotein- <=> CO2 + 3-oxotetradecanoyl-acp + ACP  (cytosol)
   Genes: pva:Pvag_pPag10107 or pam:PANA_2682 or pam:PANA_1485 or pagc:BEE12_23465 or fjo:Fjoh_4313

8. 3-Oxo-Meristoyl-[Acyl-Carrier Protein] Reductase (rxn38492_c), EC 1.1.1.100, 2.3.1.85, 2.3.1.86
   HMA + NADP <=> 3-oxotetradecanoyl-acp + NADPH  (cytosol)
   Genes: sgn:SGRA_2894 or plw:D5F53_31075 or pagc:BEE12_09340 or splu:LK06_012790 or syj:D082_03010 or pchi:PC41400_21895 or erf:FIU90_09085 or pbv:AR543_00465 or pagc:BEE12_14225

9. 3-oxo-octanoyl-[acyl-carrier protein] synthase (rxn38485_c), EC 2.3.1.179, 2.3.1.180, 2.3.1.41
   Hexanoyl-ACP + H+ + Malonyl-acyl-carrierprotein- <=> CO2 + 3-oxooctanoyl-acp + ACP  (cytosol)
   Genes: pva:Pvag_pPag10107 or pam:PANA_2682 or pam:PANA_1485 or pagc:BEE12_23465 or fjo:Fjoh_4313

10. (3R)-3-Hydroxyoctanoyl-[acyl-carrier-protein]:NADP+ oxidoreductase (rxn31256_c), EC 1.1.1.100, 2.3.1.85, 2.3.1.86
   (R)-3-Hydroxyoctanoyl-[acyl-carrier protein] + NADP <=> 3-oxooctanoyl-acp + NADPH + H+  (cytosol)
   Genes: sgn:SGRA_2894 or plw:D5F53_31075 or pagc:BEE12_09340 or splu:LK06_012790 or syj:D082_03010 or pchi:PC41400_21895 or erf:FIU90_09085 or pbv:AR543_00465 or pagc:BEE12_14225

11. Acetoacetyl-[Acyl-Carrier Protein] Synthase (rxn37965_c), EC 2.3.1.179, 2.3.1.180, 2.3.1.41
   Acetyl-ACP + Malonyl-acyl-carrierprotein- <=> CO2 + Acetoacetyl-ACP + ACP  (cytosol)
   Genes: pva:Pvag_pPag10107 or pam:PANA_2682 or pam:PANA_1485 or pagc:BEE12_23465 or fjo:Fjoh_4313

12. (3R)-3-Hydroxybutanoyl-[acyl-carrier protein]:NADP+ oxidoreductase (rxn31254_c), EC 1.1.1.100, 2.3.1.85, 2.3.1.86
   (R)-3-Hydroxybutanoyl-[acyl-carrier protein] + NADP <=> Acetoacetyl-ACP + NADPH  (cytosol)
   Genes: sgn:SGRA_2894 or plw:D5F53_31075 or pagc:BEE12_09340 or splu:LK06_012790 or syj:D082_03010 or pchi:PC41400_21895 or erf:FIU90_09085 or pbv:AR543_00465 or pagc:BEE12_14225

13. 3-oxo-dodecanoyl-[acyl-carrier protein] synthase (rxn38487_c), EC 2.3.1.179, 2.3.1.180, 2.3.1.41
   Decanoyl-ACP + Malonyl-acyl-carrierprotein- <=> CO2 + 3-oxododecanoyl-acp + ACP  (cytosol)
   Genes: pva:Pvag_pPag10107 or pam:PANA_2682 or pam:PANA_1485 or pagc:BEE12_23465 or fjo:Fjoh_4313

14. 3-Oxo-Dodecanoyl-[Acyl-Carrier Protein] Reductase (rxn38489_c), EC 1.1.1.100, 2.3.1.85, 2.3.1.86
   D-3-Hydroxydodecanoyl-[acp] + NADP <=> 3-oxododecanoyl-acp + NADPH  (cytosol)
   Genes: sgn:SGRA_2894 or plw:D5F53_31075 or pagc:BEE12_09340 or splu:LK06_012790 or syj:D082_03010 or pchi:PC41400_21895 or erf:FIU90_09085 or pbv:AR543_00465 or pagc:BEE12_14225

15. 3-Oxoacyl-[Acyl-Carrier-Protein] Synthase Homolog (rxn30096_c), EC 2.3.1.-, 2.3.1.179, 2.3.1.41
   hexadecanoyl-acp + H+ + Malonyl-acyl-carrierprotein- <=> 3-Oxostearoyl-[acp] + CO2 + ACP  (cytosol)
   Genes: pva:Pvag_pPag10107 or pam:PANA_2682 or pam:PANA_1485 or pagc:BEE12_23465 or fjo:Fjoh_4313

16. FabD (rxn30156_c), EC 2.3.1.39, 2.3.1.85, 2.3.1.86
   H+ + Malonyl-CoA + ACP <=> CoA + Malonyl-acyl-carrierprotein-  (cytosol)
   Genes: pagc:BEE12_14220 or pva:Pvag_2975

17. ACCOACr (rxn38011_c), EC 6.4.1.2
   ATP + Acetyl-CoA + H2CO3 => Malonyl-CoA + ADP + Phosphate + H+  (cytosol)
   Genes: pagg:AL522_04630 or pva:Pvag_3296 or pey:EE896_15500 or pstw:DSJ_21790 or pagc:BEE12_01230 or palh:B1H58_13455 or pagc:BEE12_04635

18. Fatty-Acid Synthase (rxn31323_c), EC 2.3.1.85, 2.3.1.86, 4.2.1.58
   (R)-3-Hydroxyoctanoyl-[acyl-carrier protein] <=> (2E)-Octenoyl-[acp] + H2O  (cytosol)
   Genes: pam:PANA_1390 or pao:Pat9b_0761

19. Enoyl-[Acyl-Carrier-Protein] Reductase (Nadph) (N-C8:0) (rxn34718_c), EC 1.3.1.10, 1.3.1.39, 2.3.1.85
   NADPH + H+ + (2E)-Octenoyl-[acp] <=> NADP + Octanoyl-ACP  (cytosol)
   Genes: panp:PSNIH2_07720

20. Trans Oct-2-Enoyl-[Acp] Reductase (rxn25746_c), EC 1.3.1.9, 2.3.1.86
   NAD + Octanoyl-ACP <=> NADH + H+ + (2E)-Octenoyl-[acp]  (cytosol)
   Genes: panp:PSNIH2_07720

21. Fatty-Acid Synthase (rxn31322_c), EC 2.3.1.85, 2.3.1.86, 4.2.1.58
   D-3-Hydroxyhexanoyl-[acp] <=> (2E)-Hexenoyl-[acp] + H2O  (cytosol)
   Genes: pam:PANA_1390 or pao:Pat9b_0761

22. Enoyl-[Acyl-Carrier-Protein] Reductase (Nadph) (N-C6:0) (rxn34717_c), EC 1.3.1.10, 1.3.1.39, 2.3.1.85
   NADPH + H+ + (2E)-Hexenoyl-[acp] <=> NADP + Hexanoyl-ACP  (cytosol)
   Genes: panp:PSNIH2_07720

23. Trans Hex-2-Enoyl-[Acp]-Reductase (rxn25745_c), EC 1.3.1.9, 2.3.1.86
   NAD + Hexanoyl-ACP <=> NADH + H+ + (2E)-Hexenoyl-[acp]  (cytosol)
   Genes: panp:PSNIH2_07720

24. Fatty-Acid Synthase (rxn31324_c), EC 2.3.1.85, 2.3.1.86, 4.2.1.58
   (R)-3-Hydroxydecanoyl-[acyl-carrier protein] <=> H2O + H+ + (2E)-Decenoyl-[acp]  (cytosol)
   Genes: pam:PANA_1390 or pao:Pat9b_0761

25. decenoyl-[acyl-carrier-protein] delta2-trans-delta3-cis-isomerase (rxn07455_c), EC 5.3.3.14
   (2E)-Decenoyl-[acp] <=> cis-3-Decenoyl-[acyl-carrier protein]  (cytosol)
   Genes: pam:PANA_1390

26. 2enoyl-acp reductase (c10:0) (rxn31272_c), EC 1.3.1.9, 2.3.1.86
   NAD + Decanoyl-ACP <=> NADH + 2 H+ + (2E)-Decenoyl-[acp]  (cytosol)
   Genes: panp:PSNIH2_07720

27. Enoyl-[Acyl-Carrier-Protein] Reductase (Nadph) (N-C10:0) (rxn34709_c), EC 1.3.1.10, 2.3.1.85
   NADPH + 2 H+ + (2E)-Decenoyl-[acp] <=> NADP + Decanoyl-ACP  (cytosol)
   Genes: panp:PSNIH2_07720

28. Crotonoyl-[Acyl-Carrier-Protein] Hydratase (rxn31321_c), EC 4.2.1.58
   (R)-3-Hydroxybutanoyl-[acyl-carrier protein] <=> But-2-enoyl-[acyl-carrier protein] + H2O  (cytosol)
   Genes: pam:PANA_1390 or pao:Pat9b_0761

29. 2enoyl-acp reductase (c4:0) (rxn31253_c), EC 1.3.1.9, 2.3.1.86
   NAD + Butyryl-ACP <=> NADH + 2 H+ + But-2-enoyl-[acyl-carrier protein]  (cytosol)
   Genes: panp:PSNIH2_07720

30. Enoyl-[Acyl-Carrier-Protein] Reductase (Nadph) (N-C4:0) (rxn34716_c), EC 1.3.1.10
   NADPH + 2 H+ + But-2-enoyl-[acyl-carrier protein] <=> NADP + Butyryl-ACP  (cytosol)
   Genes: panp:PSNIH2_07720

31. Fatty-Acid Synthase (rxn31325_c), EC 2.3.1.85, 2.3.1.86, 4.2.1.58
   D-3-Hydroxydodecanoyl-[acp] <=> (2E)-Dodecenoyl-[acp] + H2O  (cytosol)
   Genes: pam:PANA_1390 or pao:Pat9b_0761

32. Trans Dodec-2-Enoyl-[Acp] Reductase (rxn25749_c), EC 1.3.1.9, 2.3.1.86
   NAD + Dodecanoyl-ACP <=> NADH + 2 H+ + (2E)-Dodecenoyl-[acp]  (cytosol)
   Genes: panp:PSNIH2_07720

33. Enoyl-[Acyl-Carrier-Protein] Reductase (Nadph) (N-C12:0) (rxn34710_c), EC 1.3.1.10, 1.3.1.39, 2.3.1.85
   NADPH + 2 H+ + (2E)-Dodecenoyl-[acp] <=> NADP + Dodecanoyl-ACP  (cytosol)
   Genes: panp:PSNIH2_07720

34. Fatty-Acid Synthase (rxn31326_c), EC 2.3.1.85, 2.3.1.86, 4.2.1.59
   HMA <=> (2E)-Tetradecenoyl-[acp] + H2O  (cytosol)
   Genes: pam:PANA_1390 or pao:Pat9b_0761

35. C-acyltransferase(decarboxylating, oxoacyl- and enoyl-reducing) (rxn31275_c), EC 1.3.1.9, 2.3.1.86
   NAD + Myristoyl-ACP <=> NADH + 2 H+ + (2E)-Tetradecenoyl-[acp]  (cytosol)
   Genes: panp:PSNIH2_07720

36. C-acyltransferase(decarboxylating, oxoacyl- and enoyl-reducing and (rxn30116_c), EC 1.3.1.10, 2.3.1.85
   NADP + Myristoyl-ACP <=> NADPH + 2 H+ + (2E)-Tetradecenoyl-[acp]  (cytosol)
   Genes: panp:PSNIH2_07720

37. Fatty-Acid Synthase (rxn31327_c), EC 2.3.1.85, 2.3.1.86, 4.2.1.61
   2 H+ + R-3-hydroxypalmitoyl-acyl-carrierprotein- <=> (2E)-Hexadecenoyl-[acp] + H2O  (cytosol)
   Genes: pam:PANA_1390 or pao:Pat9b_0761

38. Hexadecanoyl-[Acyl-Carrier Protein:Malonyl-Coa (rxn31887_c), EC 1.3.1.10, 2.3.1.85
   NADPH + H+ + (2E)-Hexadecenoyl-[acp] <=> NADP + hexadecanoyl-acp  (cytosol)
   Genes: panp:PSNIH2_07720

39. 2enoyl-acp reductase (c16:0) (rxn31277_c), EC 1.3.1.9, 2.3.1.86
   NAD + hexadecanoyl-acp <=> NADH + H+ + (2E)-Hexadecenoyl-[acp]  (cytosol)
   Genes: panp:PSNIH2_07720

40. Acyl-Coenzyme A Ligase (rxn37337_c), EC 6.2.1.3
   Palmitate + ATP + CoA => PPi + AMP + H+ + Palmitoyl-CoA  (cytosol)
   Genes: bgm:CAL15_20670 or pagc:BEE12_17810